A KEGG organism pathway
Organism: Aliarcobacter lanthieri (Prokaryotes > Bacteria > Campylobacterota > Aliarcobacter)
The steps and any description are KEGG's general ones. This genome's genes are matched to them by orthology.

## Reaction sequence 1
1. L-Serine => O-Acetyl-L-serine. L-Serine + Acetyl-CoA <=> O-Acetyl-L-serine + CoA (R00586, EC 2.3.1.30). Catalysed by serine O-acetyltransferase: cysE1 (ALANTH_1523), cysE2 (ALANTH_2229).
2. O-Acetyl-L-serine + Hydrogen sulfide => L-Cysteine. O-Acetyl-L-serine + Hydrogen sulfide <=> L-Cysteine + Acetate (R00897, EC 2.5.1.47). Catalysed by cysteine synthase: cysK (ALANTH_2205).

## Reaction sequence 2 (genes listed for only part of it)
1. Sulfate <=> Adenylyl sulfate. ATP + Sulfate <=> Diphosphate + Adenylyl sulfate (R00529, EC 2.7.7.4). Catalysed by sulfate adenylyltransferase subunit 1: cysN (ALANTH_2209); sulfate adenylyltransferase subunit 2: cysD (ALANTH_2208).
2. Adenylyl sulfate => 3'-Phosphoadenylyl sulfate. Reaction R00509. No gene is listed for this step.
3. 3'-Phosphoadenylyl sulfate => Sulfite. Thioredoxin + 3'-Phosphoadenylyl sulfate <=> Thioredoxin disulfide + Sulfite + Adenosine 3',5'-bisphosphate (R02021, EC 1.8.4.8). Catalysed by phosphoadenosine phosphosulfate reductase: cysH (ALANTH_2207).
4. Sulfite <=> Hydrogen sulfide. Hydrogen sulfide + 6 Oxidized ferredoxin + 3 H2O <=> Sulfite + 6 Reduced ferredoxin + 6 H+ (R00859, EC 1.8.7.1). Catalysed by sulfite reductase (ferredoxin): nirA (ALANTH_1946), cysI (ALANTH_2210).

## Further reactions
Thiosulfate => Sulfate. Thiosulfate + 5 H2O + 8 Ferricytochrome c <=> 2 Sulfate + 8 Ferrocytochrome c + 10 H+ (R10151). Catalysed by L-cysteine S-thiosulfotransferase: soxA (ALANTH_0585); L-cysteine S-thiosulfotransferase: soxX (ALANTH_0582); S-sulfosulfanyl-L-cysteine sulfohydrolase: soxB (ALANTH_0587); sulfane dehydrogenase subunit SoxC: soxC (ALANTH_0580); sulfur-oxidizing protein SoxY: soxY (ALANTH_0583); sulfur-oxidizing protein SoxZ: soxZ (ALANTH_0584); S-disulfanyl-L-cysteine oxidoreductase SoxD: soxD (ALANTH_0581).
Hydrogen sulfide => Sulfur. Hydrogen sulfide + 2 Ferricytochrome c <=> Sulfur + 2 Ferrocytochrome c + 2 H+ (R09499, EC 1.8.2.3). Catalysed by sulfide dehydrogenase [flavocytochrome c] flavoprotein chain: ALANTH_1560; cytochrome subunit of sulfide dehydrogenase: ALANTH_1559.
3'-Phosphoadenylyl sulfate => Adenylyl sulfate. 3'-Phosphoadenylyl sulfate + H2O <=> Adenylyl sulfate + Orthophosphate (R00508, EC 3.1.3.7). Catalysed by bifunctional oligoribonuclease and PAP phosphatase NrnA: nrnA (ALANTH_2001).
O-Succinyl-L-homoserine + Hydrogen sulfide => Succinate + L-Homocysteine. O-Succinyl-L-homoserine + Hydrogen sulfide <=> L-Homocysteine + Succinate (R01288, EC 2.5.1.48). Catalysed by cystathionine gamma-synthase: ALANTH_0677.
Hydrogen sulfide => Polysulfide. n Hydrogen sulfide + n Quinone <=> Polysulfide + n Hydroquinone (R10152, EC 1.8.5.4). Catalysed by sulfide:quinone oxidoreductase: ALANTH_0123, ALANTH_0188.
Thiosulfate => Sulfite. Thiosulfate + Cyanide ion <=> Sulfite + Thiocyanate (R01931, EC 2.8.1.1). Catalysed by thiosulfate/3-mercaptopyruvate sulfurtransferase: ALANTH_0255.
L-Homoserine => O-Succinyl-L-homoserine. Succinyl-CoA + L-Homoserine <=> CoA + O-Succinyl-L-homoserine (R01777, EC 2.3.1.46). Catalysed by homoserine O-acetyltransferase/O-succinyltransferase: metX (ALANTH_0822).
Alkanesulfonate => Sulfite. Alkanesulfonate + Reduced FMN + Oxygen <=> Aldehyde + FMN + Sulfite + H2O (R07210, EC 1.14.14.5). Catalysed by alkanesulfonate monooxygenase: ALANTH_2241, ALANTH_2246.
Methanesulfonic acid => Sulfite. Methanesulfonic acid + Reduced FMN + Oxygen <=> FMN + Sulfite + H2O + Formaldehyde (R10206, EC 1.14.14.34, 1.14.14.5). Catalysed by alkanesulfonate monooxygenase: ALANTH_2241, ALANTH_2246.

## Other genes on the map
sbp (ALANTH_2236): sulfate ABC transporter, sulfate binding protein [K23163]
cysT (ALANTH_2225): sulfate ABC transporter CysATW, permease protein CysT [K02046]
cysW (ALANTH_2224): sulfate ABC transporter CysATW, permease protein CysW [K02047]
cysA (ALANTH_2223): sulfate ABC transporter CysATW, ATP-binding protein CysA [K02045; EC 7.3.2.3]
ALANTH_2242: aliphatic sulfonate ABC transporter, periplasmic substrate-binding protein [K15553]
ALANTH_2247: aliphatic sulfonate ABC transporter, periplasmic substrate-binding protein [K15553]
ALANTH_2240: nitrate/sulfonate/bicarbonate ABC transporter, periplasmic substrate-binding protein [K15553]
ALANTH_2245: aliphatic sulfonate ABC transporter, permease protein [K15554]
ALANTH_2238: nitrate/sulfonate/bicarbonate ABC transporter, permease protein [K15554]
ALANTH_2244: nitrate/sulfonate/bicarbonate ABC transporter, ATP-binding protein [K15555; EC 7.6.2.14]
ALANTH_2239: nitrate/sulfonate/bicarbonate ABC transporter, ATP-binding protein [K15555; EC 7.6.2.14]

The pathway described above: Sulfur metabolism - Aliarcobacter lanthieri
KEGG pathway alan00920
Class: Metabolism > Energy metabolism

Sulfur is an essential element for life and the metabolism of organic sulfur compounds plays an important role in the global sulfur cycle. Sulfur occurs in various oxidation states ranging from +6 in sulfate to -2 in sulfide (H2S). Sulfate reduction can occur in both an energy consuming assimilatory pathway and an energy producing dissimilatory pathway. The assimilatory pathway, which is found in a wide range of organisms, produces reduced sulfur compounds for the biosynthesis of S-containing amino acids and does not lead to direct excretion of sulfide. In the dissimilatory pathway, which is restricted to obligatory anaerobic bacterial and archaeal lineages, sulfate (or sulfur) is the terminal electron acceptor of the respiratory chain producing large quantities of inorganic sulfide. Both pathways start from the activation of sulfate by reaction with ATP to form adenylyl sulfate (APS). In the assimilatory pathway APS is converted to 3'-phosphoadenylyl sulfate (PAPS) and then reduced to sulfite, and sulfite is further reduced to sulfide by the assimilatory sulfite reductase. In the dissimilatory pathway APS is directly reduced to sulfite, and sulfite is further reduced to sulfide by the dissimilatory sulfite reductase. The capacity for oxidation of sulfur is quite widespread among bacteria and archaea, comprising phototrophs and chemolithoautotrophs. The SOX (sulfur-oxidation) system is a well-known sulfur oxidation pathway and is found in both photosynthetic and non-photosynthetic sulfur-oxidizing bacteria. Green sulfur bacteria and purple sulfur bacteria carry out anoxygenic photosynthesis with reduced sulfur compounds such as sulfide and elemental sulfur, as well as thiosulfate (in some species with the SOX system), as the electron donor for photoautotrophic growth. In some chemolithoautotrophic sulfur oxidizers (such as Thiobacillus denitrificans), it has been suggested that dissimilatory sulfur reduction enzymes operate in the reverse direction, forming a sulfur oxidation pathway from sulfite to APS and then to sulfate.

## Modules complete in this genome
Cysteine biosynthesis, serine => cysteine (M00021)
Sulfur oxidation, SOX system, thiosulfate => sulfate (M00595)
Sulfide oxidation, sulfide => sulfur (M00985)
